A KEGG organism pathway
Organism: Serratia plymuthica AS9 (Prokaryotes > Bacteria > Enterobacteria > Serratia)
Derived from the reference map by orthology, which does not show that the pathway is active here.

[Genes]
- SerAS9_3029: Flagellar hook-basal body complex protein fliE [K02408]
- SerAS9_3030: flagellar M-ring protein FliF [K02409]
- SerAS9_3031: flagellar motor switch protein FliG [K02410]
- SerAS9_3032: Flagellar assembly protein FliH/Type III secretion system HrpE [K02411]
- SerAS9_3033: flagellar protein export ATPase FliI [K02412; EC 7.4.2.8]
- SerAS9_3034: flagellar export protein FliJ [K02413]
- SerAS9_3035: flagellar hook-length control protein [K02414]
- SerAS9_3037: flagellar basal body-associated protein FliL [K02415]
- SerAS9_3038: flagellar motor switch protein FliM [K02416]
- SerAS9_3039: flagellar motor switch protein FliN [K02417]
- SerAS9_3040: flagellar biosynthetic protein FliO [K02418]
- SerAS9_3041: flagellar biosynthetic protein FliP [K02419]
- SerAS9_3042: flagellar biosynthetic protein FliQ [K02420]
- SerAS9_3043: flagellar biosynthetic protein FliR [K02421]
- SerAS9_3064: flagellar FlhE family protein [K03516]
- SerAS9_3065: flagellar biosynthesis protein FlhA [K02400]
- SerAS9_3066: flagellar biosynthetic protein FlhB [K02401]
- SerAS9_3058: flagella basal body P-ring formation protein FlgA [K02386]
- SerAS9_3057: flagellar basal-body rod protein FlgB [K02387]
- SerAS9_3056: flagellar basal-body rod protein FlgC [K02388]
- SerAS9_3055: flagellar hook capping protein [K02389]
- SerAS9_3054: flagellar hook-basal body protein [K02390]
- SerAS9_3053: flagellar basal-body rod protein FlgF [K02391]
- SerAS9_3052: flagellar basal-body rod protein FlgG [K02392]
- SerAS9_3051: Flagellar L-ring protein [K02393]
- SerAS9_3050: Flagellar P-ring protein [K02394]
- SerAS9_3049: flagellar rod assembly protein/muramidase FlgJ [K02395]
- SerAS9_3048: flagellar hook-associated protein FlgK [K02396]
- SerAS9_3047: flagellar hook-associated protein 3 [K02397]
- SerAS9_3021: flagellin domain protein [K02406]
- SerAS9_3022: flagellar hook-associated 2 domain-containing protein [K02407]
- SerAS9_3023: flagellar protein FliS [K02422]
- SerAS9_3024: Flagellar protein fliT [K02423]
- SerAS9_3077: flagellar motor stator protein MotA [K02556]
- SerAS9_3059: anti-sigma-28 factor, FlgM [K02398]
- SerAS9_3060: FlgN family protein [K02399]
- SerAS9_3017: ABC-type transporter, periplasmic subunit family 3 [K02424]
- SerAS9_3019: flagellar regulatory protein FliZ [K02425]
- SerAS9_4408: RNA polymerase, sigma 70 subunit, RpoD [K03086]
- SerAS9_3079: Transcriptional activator FlhD [K02403]
- SerAS9_3078: flagellar transcriptional activator FlhC [K02402]
- SerAS9_4472: RNA polymerase, sigma 54 subunit, RpoN [K03092]
- SerAS9_3020: RNA polymerase, sigma 28 subunit, FliA/WhiG [K02405]

The pathway described above: Flagellar assembly - Serratia plymuthica AS9
KEGG pathway srr02040
Class: Cellular Processes > Cell motility
